Pathway: Biosynthesis of various plant secondary metabolites - Caldicellulosiruptor obsidiansis
KEGG pathway cob00999
Organism: Caldicellulosiruptor obsidiansis (Prokaryotes > Bacteria > other Bacillota > Caldicellulosiruptor)
Genes are placed on KEGG's reference pathway by orthology. The organism may not use every step.
Class: Metabolism > Biosynthesis of other secondary metabolites

[Reactions]
* L-Methionine => S-Adenosyl-L-methionine. Orthophosphate + Diphosphate + S-Adenosyl-L-methionine <=> ATP + L-Methionine + H2O (R00177, EC 2.5.1.6). Catalysed by S-adenosylmethionine synthetase: COB47_0634.
* cis-beta-D-Glucosyl-2-hydroxycinnamate => cis-2-Hydroxycinnamate. cis-beta-D-Glucosyl-2-hydroxycinnamate + H2O <=> cis-2-Hydroxycinnamate + D-Glucose (R04998, EC 3.2.1.21). Catalysed by beta-glucosidase: COB47_0413.
